Organism: Oryza sativa ssp. japonica
Source: MapMan bin assignment (PLAZA 5.0)

Component TAC5 (1):
- LOC4336393 (protein disulfide isomerase pTAC5, chloroplastic)

FSD2-interacting component PRDA1 (1):
- LOC4350378 (protein PEP-RELATED DEVELOPMENT ARRESTED 1 homolog, chloroplastic-like)

Component TAC7 (1):
- LOC4324255 (protein PLASTID TRANSCRIPTIONALLY ACTIVE 7)

Component TAC9 (1):
LOC4325759

Component TAC13 (1):
- LOC4334632 (uncharacterized LOC4334632)

Component TAC16 (1):
LOC4338302

Component TAC17 (2):
- LOC4331034 (uncharacterized LOC4331034)
- LOC4336869 (uncharacterized LOC4336869)

Component TAC18 (1):
LOC107278175

Component PRIN2 (1):
LOC4346938

MapMan bin: RNA biosynthesis > organelle machinery > RNA polymerase activities > plastid-encoded RNA polymerase (PEP) complex > regulatory co-factor components
Identifier: 15.6.1.2.3
Parent bin: RNA biosynthesis > organelle machinery > RNA polymerase activities > plastid-encoded RNA polymerase (PEP) complex
Child terms with annotated genes: RNA biosynthesis > organelle machinery > RNA polymerase activities > plastid-encoded RNA polymerase (PEP) complex > regulatory co-factor components > component TAC5 (1); RNA biosynthesis > organelle machinery > RNA polymerase activities > plastid-encoded RNA polymerase (PEP) complex > regulatory co-factor components > FSD2-interacting component PRDA1 (1); RNA biosynthesis > organelle machinery > RNA polymerase activities > plastid-encoded RNA polymerase (PEP) complex > regulatory co-factor components > component TAC7 (1); RNA biosynthesis > organelle machinery > RNA polymerase activities > plastid-encoded RNA polymerase (PEP) complex > regulatory co-factor components > component TAC9 (1); RNA biosynthesis > organelle machinery > RNA polymerase activities > plastid-encoded RNA polymerase (PEP) complex > regulatory co-factor components > component TAC13 (1); RNA biosynthesis > organelle machinery > RNA polymerase activities > plastid-encoded RNA polymerase (PEP) complex > regulatory co-factor components > component TAC16 (1); RNA biosynthesis > organelle machinery > RNA polymerase activities > plastid-encoded RNA polymerase (PEP) complex > regulatory co-factor components > component TAC17 (2); RNA biosynthesis > organelle machinery > RNA polymerase activities > plastid-encoded RNA polymerase (PEP) complex > regulatory co-factor components > component TAC18 (1); RNA biosynthesis > organelle machinery > RNA polymerase activities > plastid-encoded RNA polymerase (PEP) complex > regulatory co-factor components > component PRIN2 (1)
